Clusters of the STRING functional association network
Organism: Equus caballus

Mixed, incl. Maintenance of ER location, and CID domain: GPN1, RPAP1, RPRD2, XRN2, DXO, LOC111772353, LOC111767409, LOC111772092, RPRD1A, RPAP2, LOC100068476, RPRD1B, LOC100630725, LOC111771789, GPN2
Mixed, incl. N-terminal protein acetyltransferase complex, and GNAT domain: NAA40, ZNF606, LOC100072199, F6W5I0_HORSE, F6UUC7_HORSE, F6UTH7_HORSE, FAM199X, ZC3H7A, DNPH1, TMCC1, NAA25, PCNP, NAA20, NAA30, NAT9, BAALC, NAA10, PSKH2, TMEM102, NAT14, ZSCAN25, NAA15, NAA60, CCDC71, NAA35, TEX45, NAA50, PHF23, GTSE1, NAA11, LOC100071560, NAA38, NAA16, LOC100054783, LOC100062107, ENSECAP00000051357, ENSECAP00000053433
Mixed, incl. N-terminal protein acetyltransferase complex, and Acetyltransferase (GNAT) family: NAA40, LOC100072199, F6W5I0_HORSE, F6UUC7_HORSE, F6UTH7_HORSE, FAM199X, ZC3H7A, DNPH1, NAA25, PCNP, NAA20, NAA30, NAT9, BAALC, NAA10, PSKH2, NAT14, NAA15, NAA60, NAA35, NAA50, NAA11, NAA38, NAA16
N-terminal protein acetyltransferase complex, and Acetyltransferase (GNAT) family: NAA40, F6W5I0_HORSE, F6UUC7_HORSE, NAA25, NAA20, NAA30, NAT9, BAALC, NAA10, PSKH2, NAT14, NAA15, NAA60, NAA35, NAA50, NAA11, NAA38, NAA16
N-terminal protein acetyltransferase complex: NAA40, NAA25, NAA20, NAA30, NAA10, NAA15, NAA60, NAA35, NAA50, NAA38, NAA16
N-terminal protein acetyltransferase complex: NAA25, NAA20, NAA10, NAA15, NAA50
Mixed, incl. Regulation of nuclear pre-mRNA domain-containing protein 1A/B, and Xrn1, N-terminal: RPRD2, XRN2, DXO, RPRD1A, RPAP2, RPRD1B
Mixed, incl. Triglyceride binding, and Heterochromatin assembly by small RNA: LOC100072199, F6UTH7_HORSE, FAM199X, DNPH1, PCNP
Mostly uncharacterized, incl. KRAB box, and Proline/serine-rich coiled-coil protein 1/G2 and S phase-expressed protein 1: ZNF606, TMCC1, TMEM102, ZSCAN25, CCDC71, TEX45, PHF23, GTSE1, LOC100054783, LOC100062107, ENSECAP00000051357, ENSECAP00000053433
Mixed, incl. Endosome membrane tubulation, and Negative regulation of autophagosome maturation: TMCC1, PHF23, LOC100054783, LOC100062107, ENSECAP00000051357, ENSECAP00000053433
Mixed, incl. KRAB box, and Proline/serine-rich coiled-coil protein 1/G2 and S phase-expressed protein 1: ZNF606, TMEM102, ZSCAN25, CCDC71, TEX45, GTSE1
Mixed, incl. Homeobox, and CD86 biosynthetic process: VSIG2, LOC111771447, C1H10orf82, LOC100630193, ZNF484, CCDC59, PLAC9, ANHX, MAIP1, HIC2, TMEM260, ZNF556, DRGX, B3GNT8, ENSECAP00000023958, CA13, GSC2, DBR1, RTP5, ENSECAP00000035440, TSGA10IP, ENSECAP00000037998, DMTF1, ZMAT1, ENSECAP00000042803, DUXB, DPRX, TREX1, ZNF414, ENSECAP00000049754, DUXA, HMBOX1, LOC100063485, ZNF296
Mostly uncharacterized, incl. CD86 biosynthetic process, and Cro/C1-type helix-turn-helix domain: VSIG2, LOC111771447, C1H10orf82, LOC100630193, ZNF484, CCDC59, MAIP1, HIC2, TMEM260, ZNF556, B3GNT8, CA13, DBR1, RTP5, TSGA10IP, DMTF1, ENSECAP00000042803, TREX1, ZNF414, HMBOX1, LOC100063485, ZNF296
Mostly uncharacterized, incl. CD86 biosynthetic process, and Protein N-acetylglucosaminyltransferase activity: VSIG2, C1H10orf82, LOC100630193, MAIP1, HIC2, B3GNT8, CA13, DBR1, TSGA10IP, ENSECAP00000042803, TREX1, ZNF414, ZNF296
Mixed, incl. CD86 biosynthetic process, and Protein N-acetylglucosaminyltransferase activity: VSIG2, HIC2, B3GNT8, CA13, DBR1, ENSECAP00000042803, TREX1, ZNF296
Mixed, incl. Photoreceptor connecting cilium, and O-linked glycosylation of mucins: C1H10orf82, LOC100630193, MAIP1, TSGA10IP, ZNF414
Mixed, incl. Receptor-transporting protein, and Myb domain: LOC111771447, CCDC59, RTP5, DMTF1, LOC100063485
Mostly uncharacterized, incl. Trigeminal nerve development, and Transcriptional regulator, SIX1, N-terminal SD domain: PLAC9, ANHX, DRGX, ENSECAP00000023958, GSC2, ENSECAP00000037998, ZMAT1, DUXB, DPRX, ENSECAP00000049754, DUXA
Mixed, incl. Trigeminal nerve development, and Hypothalamus development: PLAC9, DRGX, ZMAT1, DUXB, DPRX, DUXA
Mostly uncharacterized, incl. HDL clearance, and GSKIP domain superfamily: TASOR2, ZC3H10, TBC1D9, ELMOD2, UCP2, C19H3orf52, RUNDC1, NUDCD1, ENSECAP00000036580, ENSECAP00000037344, CLUH, ENSECAP00000045628, ENSECAP00000048837, ENSECAP00000053372, PCNX4, CHCHD5, PLEKHS1
Mixed, incl. TCB1D9/TCB1D9B, PH-GRAM domain 2, and Oxidative phosphorylation uncoupler activity: TBC1D9, ELMOD2, UCP2, RUNDC1, CHCHD5
Mixed, incl. HDL clearance, and GSKIP domain superfamily: ZC3H10, ENSECAP00000036580, ENSECAP00000037344, CLUH, ENSECAP00000045628, ENSECAP00000048837, ENSECAP00000053372
Mostly uncharacterized, incl. Translation machinery associated TMA7, and MHC class II protein binding: LRRC75A, TMA7-2, CD300E, TLCD1, SERINC4, SCRN2, ZC3H7B, TMEM54, KRT89, FCRL6, NIBAN2, MIIP, ENSECAP00000025046, ENSECAP00000027173, CCDC7, C1orf122, ENSECAP00000035657, ENSECAP00000035924, ENSECAP00000036607, LOC100069440, ENSECAP00000039507, LOC106780914, LOC102149904, SERF2, ZNF37A, TMA7
Mixed, incl. Translation machinery associated TMA7, and Beta-casein-like: LRRC75A, TMA7-2, SERINC4, TMEM54, ENSECAP00000025046, ENSECAP00000027173, CCDC7, C1orf122, ENSECAP00000035924, SERF2, TMA7
Mixed, incl. Beta-casein-like, and Small EDRK-rich factor-like, N-terminal: LRRC75A, SERINC4, TMEM54, ENSECAP00000025046, C1orf122, SERF2
Translation machinery associated TMA7, and Protein destabilization: TMA7-2, ENSECAP00000027173, CCDC7, ENSECAP00000035924, TMA7
Maintenance of ER location, and Cortical actin cytoskeleton: LOC111772353, LOC111767409, LOC100068476, LOC100630725, LOC111771789
Mixed, incl. MHC class II protein binding, and Niban-like: CD300E, TLCD1, SCRN2, ZC3H7B, KRT89, FCRL6, NIBAN2, ENSECAP00000035657, LOC102149904, ZNF37A
Mixed, incl. Niban-like, and Peptidase family C69: CD300E, TLCD1, SCRN2, NIBAN2, ENSECAP00000035657
Mixed, incl. CTD small RNA polymerase II polypeptide A phosphatase-like, and Protein FAM78: FAM78B, SERTAD3, ZNF629, CTDSP1, SLC46A3, REST, ARPP21, CTDSPL, KIAA0930, ZNF787, SIDT2
Mixed, incl. Protein FAM78, and SID1 transmembrane family: FAM78B, SERTAD3, ZNF629, SLC46A3, ZNF787, SIDT2
CTD small RNA polymerase II polypeptide A phosphatase-like, and Negative regulation of calcium ion-dependent exocytosis: CTDSP1, REST, ARPP21, CTDSPL, KIAA0930
Mixed, incl. FAM196 family, and Ly6/PLAUR domain-containing protein 6-like: SLITRK1, TCEANC, EGFL6, INSYN2B, LYPD6, ARSD, LRRC34
Activation of GABAB receptors, and Amine ligand-binding receptors: GNAI1, GNAI2, KCNJ3, S1PR3, KCNJ6, LOC100050675, ADRB2, GNG10, HTR1D, RAPGEF3, GNB4, GRM3, GNG14, DRD5, GABBR2, GRM2, PTGER2, GNAI3, ADCY5, PTGER4, GNG3, ADCY4, PREX1, ADRB3, GNGT2, ADCY2, ENTPD2, GNB2, PDCL, MTNR1B, GNG11, ADCY9, ADCY8, GNG8, ADCY1, ADRB1, GNG4, ADCY6, ADCY3, KCNJ9, GRK2, GNG5, HTR1B, GNG7, ADCY7, CHRM2, GNAO1, CHRM4, GNAS, GNAZ, GNG12, DRD2, GNAL, GPSM1, GABBR1, GNG2
Activation of GABAB receptors, and Adenylate cyclase-inhibiting G protein-coupled receptor signaling pathway: GNAI1, GNAI2, KCNJ3, S1PR3, KCNJ6, GNG10, HTR1D, RAPGEF3, GNB4, GRM3, GNG14, GABBR2, GRM2, GNAI3, ADCY5, GNG3, ADCY4, PREX1, GNGT2, ADCY2, ENTPD2, GNB2, PDCL, MTNR1B, GNG11, ADCY9, ADCY8, GNG8, ADCY1, GNG4, ADCY6, ADCY3, KCNJ9, GRK2, GNG5, HTR1B, GNG7, ADCY7, CHRM2, GNAO1, CHRM4, GNAS, GNAZ, GNG12, DRD2, GNAL, GPSM1, GABBR1, GNG2
G protein gated Potassium channels, and G-protein alpha subunit, group I: GNAI1, GNAI2, KCNJ3, S1PR3, KCNJ6, GNB4, GRM3, GNG14, GABBR2, GRM2, GNAI3, PREX1, GNGT2, GNB2, PDCL, MTNR1B, GNG11, GNG8, GNG4, KCNJ9, GRK2, GNG5, CHRM2, GNAO1, CHRM4, GNG12, DRD2, GPSM1, GABBR1, GNG2
G protein gated Potassium channels, and Phosducin: KCNJ3, KCNJ6, GNB4, GABBR2, PREX1, GNGT2, GNB2, PDCL, MTNR1B, GNG11, GNG8, GNG4, KCNJ9, GRK2, GNG5, GNAO1, GABBR1, GNG2
Mixed, incl. Melatonin receptor 1A/1B, and Regulation of relaxation of smooth muscle: GNB4, GNGT2, MTNR1B, GRK2, GNG2
G-protein activated inward rectifier potassium channel activity, and Mu-type opioid receptor binding: KCNJ3, KCNJ6, GNB2, GNG4, GNAO1
G-protein alpha subunit, group I, and Adenylate cyclase-inhibiting dopamine receptor signaling pathway: GNAI1, GNAI2, S1PR3, GNAI3, DRD2, GPSM1
